Dimethylallyl diphosphate biosynthesis in Colletotrichum plurivorum

Class: Isoprenoid biosynthesis. Proteins placed by automatic annotation (unreviewed entries).

Sub-pathway: dimethylallyl diphosphate from isopentenyl diphosphate
Step 1 of 1: isopentenyl-diphosphate Delta-isomerase (EC 5.3.3.2). Genes: CPLU01_05510 (A0A8H6KL26)
  isopentenyl diphosphate = dimethylallyl diphosphate [RHEA:23284]
